Pathway: Porphyrin metabolism - Henckelia pumila
KEGG pathway hpum00860
Organism: Henckelia pumila (Eukaryotes > Plants > Eudicots > African violet family)
Projected from a reference pathway through KEGG orthologs, so not all of it need apply to this organism.
Only part of this genome's gene assignments is listed here.
Class: Metabolism > Metabolism of cofactors and vitamins

## Reactions
- (S)-4-Amino-5-oxopentanoate => 5-Aminolevulinate. 5-Aminolevulinate <=> (S)-4-Amino-5-oxopentanoate (R02272, EC 5.4.3.8). Catalysed by glutamate-1-semialdehyde 2,1-aminomutase: 140871698.
- 5-Aminolevulinate => Porphobilinogen. 2 5-Aminolevulinate <=> Porphobilinogen + 2 H2O (R00036, EC 4.2.1.24). Catalysed by porphobilinogen synthase: 140881422.
- Coproporphyrinogen III => Protoporphyrinogen IX. Coproporphyrinogen III + Oxygen <=> Protoporphyrinogen IX + 2 CO2 + 2 H2O (R03220, EC 1.3.3.3). Catalysed by coproporphyrinogen III oxidase: 140864429.
- Protoporphyrin => Magnesium protoporphyrin. ATP + Protoporphyrin + Magnesium cation + H2O <=> ADP + Orthophosphate + Magnesium protoporphyrin + 2 H+ (R03877, EC 6.6.1.1). Catalysed by magnesium chelatase subunit H: 140886982; magnesium chelatase subunit D: 140880147; magnesium chelatase subunit I: 140864741.
- Magnesium protoporphyrin => Magnesium protoporphyrin monomethyl ester. S-Adenosyl-L-methionine + Magnesium protoporphyrin <=> S-Adenosyl-L-homocysteine + Magnesium protoporphyrin monomethyl ester (R04237, EC 2.1.1.11). Catalysed by magnesium-protoporphyrin O-methyltransferase: 140881854.
- Magnesium protoporphyrin monomethyl ester => 13(1)-Hydroxy-magnesium-protoporphyrin IX 13-monomethyl ester. Magnesium protoporphyrin monomethyl ester + NADPH + H+ + Oxygen <=> 13(1)-Hydroxy-magnesium-protoporphyrin IX 13-monomethyl ester + NADP+ + H2O (R06265, EC 1.14.13.81). Catalysed by magnesium-protoporphyrin IX monomethyl ester (oxidative) cyclase: 140873206.
- 13(1)-Hydroxy-magnesium-protoporphyrin IX 13-monomethyl ester => 13(1)-Oxo-magnesium-protoporphyrin IX 13-monomethyl ester. 13(1)-Hydroxy-magnesium-protoporphyrin IX 13-monomethyl ester + NADPH + H+ + Oxygen <=> 13(1)-Oxo-magnesium-protoporphyrin IX 13-monomethyl ester + NADP+ + 2 H2O (R06266, EC 1.14.13.81). Catalysed by magnesium-protoporphyrin IX monomethyl ester (oxidative) cyclase: 140873206.
- 13(1)-Oxo-magnesium-protoporphyrin IX 13-monomethyl ester => Divinylprotochlorophyllide. 13(1)-Oxo-magnesium-protoporphyrin IX 13-monomethyl ester + NADPH + H+ + Oxygen <=> Divinylprotochlorophyllide + NADP+ + 2 H2O (R06267, EC 1.14.13.81). Catalysed by magnesium-protoporphyrin IX monomethyl ester (oxidative) cyclase: 140873206.
- Chlorophyll a => Chlorophyllide. Chlorophyll a + H2O <=> Chlorophyllide + Phytol (R05618, EC 3.1.1.14). Catalysed by chlorophyllase: 140875278.
- Chlorophyllide => 7(1)-Hydroxychlorophyllide a. Chlorophyllide + Oxygen + NADPH + H+ <=> 7(1)-Hydroxychlorophyllide a + H2O + NADP+ (R08203, EC 1.14.13.122). Catalysed by chlorophyllide a oxygenase: 140893996.
- 7(1)-Hydroxychlorophyllide a => Chlorophyllide b. 7(1)-Hydroxychlorophyllide a + Oxygen + NADPH + H+ <=> Chlorophyllide b + 2 H2O + NADP+ (R08204, EC 1.14.13.122). Catalysed by chlorophyllide a oxygenase: 140893996.
- Chlorophyllide b => 7(1)-Hydroxychlorophyllide a. 7(1)-Hydroxychlorophyllide a + NAD+ <=> Chlorophyllide b + NADH + H+ (R08914, EC 1.1.1.294). Catalysed by chlorophyll(ide) b reductase: 140873061.
- Chlorophyllide b => 7(1)-Hydroxychlorophyllide a. 7(1)-Hydroxychlorophyllide a + NADP+ <=> Chlorophyllide b + NADPH + H+ (R08915, EC 1.1.1.294). Catalysed by chlorophyll(ide) b reductase: 140873061.
- Chlorophyll b => Chlorophyllide b. Chlorophyll b + H2O <=> Chlorophyllide b + Phytol (R09068, EC 3.1.1.14). Catalysed by chlorophyllase: 140875278.
- Chlorophyll b => 7(1)-Hydroxychlorophyll a. 7(1)-Hydroxychlorophyll a + NAD+ <=> Chlorophyll b + NADH + H+ (R09069, EC 1.1.1.294). Catalysed by chlorophyll(ide) b reductase: 140873061.
- 7(1)-Hydroxychlorophyll a => Chlorophyll a. 7(1)-Hydroxychlorophyll a + 2 Reduced ferredoxin + 2 H+ <=> Chlorophyll a + 2 Oxidized ferredoxin + H2O (R09071, EC 1.17.7.2). Catalysed by 7-hydroxymethyl chlorophyll a reductase: 140888980.
- Chlorophyll b => 7(1)-Hydroxychlorophyll a. 7(1)-Hydroxychlorophyll a + NADP+ <=> Chlorophyll b + NADPH + H+ (R09070, EC 1.1.1.294). Catalysed by chlorophyll(ide) b reductase: 140873061.
- Divinyl chlorophyllide a => Chlorophyllide. Divinyl chlorophyllide a + NADPH + H+ <=> Chlorophyllide + NADP+ (R06272, EC 1.3.1.75). Catalysed by divinyl chlorophyllide a 8-vinyl-reductase: 140865919.
- Divinylprotochlorophyllide => Protochlorophyllide. Divinylprotochlorophyllide + NADPH + H+ <=> Protochlorophyllide + NADP+ (R06896, EC 1.3.1.75). Catalysed by divinyl chlorophyllide a 8-vinyl-reductase: 140865919.
- Fe2+ => Fe3+. Oxygen + 4 Fe2+ + 4 H+ <=> 4 Fe3+ + 2 H2O (R00078, EC 1.16.3.1). Catalysed by ferritin heavy chain: 140881184; frataxin: 140883684.
- Heme => Heme O. Heme + H2O + trans,trans-Farnesyl diphosphate <=> Heme O + Diphosphate (R07411, EC 2.5.1.141). Catalysed by heme o synthase: 140886746.
- Heme O => Heme A. Heme O + H2O + 2 Acceptor <=> Heme A + 2 Reduced acceptor (R07412, EC 1.17.99.9). Catalysed by heme a synthase: 140880682.
